L-cysteine biosynthesis in Shimia abyssi

Class: Amino-acid biosynthesis. Proteins placed by automatic annotation (unreviewed entries).

Sub-pathway: L-cysteine from L-serine
Step 1 of 2: serine O-acetyltransferase (EC 2.3.1.30). Genes: CLV88_103233 (A0A2P8FFT8)
  L-serine + acetyl-CoA = O-acetyl-L-serine + CoA [RHEA:24560]
